Pyridoxal 5'-phosphate salvage in Nonomuraea muscovyensis

Class: Cofactor metabolism. Proteins placed by automatic annotation (unreviewed entries).

Sub-pathway: pyridoxal 5'-phosphate from pyridoxine 5'-phosphate
Step 1 of 1: pyridoxal 5'-phosphate synthase (EC 1.4.3.5). Genes: pdxH (FHU36_006915, A0A7X0EZZ0)
  pyridoxine 5'-phosphate + O2 = pyridoxal 5'-phosphate + H2O2 [RHEA:15149]
  pyridoxamine 5'-phosphate + O2 + H2O = pyridoxal 5'-phosphate + H2O2 + NH4(+) [RHEA:15817]
